# RNA processing > RNA export > receptor-mediated nuclear transport > nuclear transport receptor activities > snRNA transport karyopherin (XPO5)

Organism: Marchantia polymorpha
Source: MapMan bin assignment (MapMan store resource 538)

Genes assigned to this bin (1):
- mapoly0015s0189

Identifier: 16.3.1.1.2
Parent bin: RNA processing > RNA export > receptor-mediated nuclear transport > nuclear transport receptor activities
